Glycogen biosynthesis in Blastococcus haudaquaticus

Class: Glycan biosynthesis. Proteins placed by automatic annotation (unreviewed entries).

Member: glucose-1-phosphate adenylyltransferase (EC 2.7.7.27). Genes: glgC (SAMN06272739_3144, A0A286H0V3)
  alpha-D-glucose 1-phosphate + ATP + H(+) = ADP-alpha-D-glucose + diphosphate [RHEA:12120]
Member: maltokinase (EC 2.7.1.175). Genes: SAMN06272739_0206 (A0A286GCE7)
  D-maltose + ATP = alpha-maltose 1-phosphate + ADP + H(+) [RHEA:31915]
Other members. Genes: glgB (SAMN06272739_0207, A0A286GCE6)
